# RNA processing > organelle machinery > RNA modification > C-to-U RNA editing > PPR-type RNA editing factor activities > RNA editing factor (OTP85)

Organism: Brassica rapa
Source: MapMan bin assignment (PLAZA 5.0)

Genes assigned to this bin (1):
- BraA02t08343Z

Identifier: 16.11.3.3.4.50
Parent bin: RNA processing > organelle machinery > RNA modification > C-to-U RNA editing > PPR-type RNA editing factor activities
